# Acarbose and validamycin biosynthesis - Nocardioides mesophilus
KEGG pathway nmes00525
Organism: Nocardioides mesophilus (Prokaryotes > Bacteria > Actinomycetota > Nocardioides)
Genes are placed on KEGG's reference pathway by orthology. The organism may not use every step.
Class: Metabolism > Biosynthesis of other secondary metabolites

Reactions:
D-Glucose 1-phosphate => dTDP-glucose. dTTP + D-Glucose 1-phosphate <=> Diphosphate + dTDP-glucose (R02328, EC 2.7.7.24). Catalysed by glucose-1-phosphate thymidylyltransferase: rfbA (H9L09_06180).
dTDP-glucose => dTDP-4-oxo-6-deoxy-D-glucose. dTDP-glucose <=> dTDP-4-oxo-6-deoxy-D-glucose + H2O (R06513, EC 4.2.1.46). Catalysed by dTDP-glucose 4,6-dehydratase: rfbB (H9L09_06185).
